Organism: Digitaria exilis
Source: MapMan bin assignment (PLAZA 5.0)

MRE11-RAD50-NBS1 (MRN) complex (8):
Dexi1A01G0014450, Dexi1B01G0013590, Dexi6A01G0005830, Dexi6B01G0005420, Dexi7A01G0020160, Dexi7B01G0020880, Dexi9A01G0019940, Dexi9B01G0019640

Regulatory protein for RAD50 nuclear import (1):
Dexi4B01G0013590

SsDNA endonuclease (2):
Dexi4B01G0017200 Dexi4A01G0017540

MapMan bin: Cell cycle organisation > mitosis and meiosis > meiotic recombination > meiotic double strand break processing
Identifier: 13.3.5.3
Parent bin: Cell cycle organisation > mitosis and meiosis > meiotic recombination
Child terms with annotated genes: Cell cycle organisation > mitosis and meiosis > meiotic recombination > meiotic double strand break processing > MRE11-RAD50-NBS1 (MRN) complex (8); Cell cycle organisation > mitosis and meiosis > meiotic recombination > meiotic double strand break processing > regulatory protein for RAD50 nuclear import (PHS1) (1); Cell cycle organisation > mitosis and meiosis > meiotic recombination > meiotic double strand break processing > ssDNA endonuclease (COM1/SAE2) (2)
